Sulfur metabolism - Sphingobacterium thalpophilum
KEGG pathway stha00920
Organism: Sphingobacterium thalpophilum (Prokaryotes > Bacteria > Bacteroidota > Sphingobacterium)
Projected from a reference pathway through KEGG orthologs, so not all of it need apply to this organism.
Class: Metabolism > Energy metabolism

[Cysteine biosynthesis, serine => cysteine (module M00021, complete in this genome)]
1. L-Serine => O-Acetyl-L-serine. L-Serine + Acetyl-CoA <=> O-Acetyl-L-serine + CoA (R00586, EC 2.3.1.30). Catalysed by serine O-acetyltransferase: cysE (NCTC11429_02613).
2. O-Acetyl-L-serine + Hydrogen sulfide => L-Cysteine. O-Acetyl-L-serine + Hydrogen sulfide <=> L-Cysteine + Acetate (R00897, EC 2.5.1.47). Catalysed by cysteine synthase: cysK (NCTC11429_03490).

[Assimilatory sulfate reduction, sulfate => H2S (module M00176, partly present)]
1. Sulfate <=> Adenylyl sulfate. ATP + Sulfate <=> Diphosphate + Adenylyl sulfate (R00529, EC 2.7.7.4). Catalysed by sulfate adenylyltransferase subunit 1: cysNC (NCTC11429_04460); sulfate adenylyltransferase subunit 2: cysD (NCTC11429_04459).
2. Adenylyl sulfate => 3'-Phosphoadenylyl sulfate. Reaction R00509. No gene is listed for this step.
3. 3'-Phosphoadenylyl sulfate => Sulfite. Thioredoxin + 3'-Phosphoadenylyl sulfate <=> Thioredoxin disulfide + Sulfite + Adenosine 3',5'-bisphosphate (R02021, EC 1.8.4.8). Catalysed by phosphoadenosine phosphosulfate reductase: cysH (NCTC11429_04458).
4. Sulfite <=> Hydrogen sulfide. Hydrogen sulfide + 3 NADP+ + 3 H2O <=> Sulfite + 3 NADPH + 3 H+ (R00858, EC 1.8.1.2). Catalysed by sulfite reductase (NADPH) flavoprotein alpha-component: cysJ (NCTC11429_05161). Alternatively: Hydrogen sulfide + 6 Oxidized ferredoxin + 3 H2O <=> Sulfite + 6 Reduced ferredoxin + 6 H+ (R00859, EC 1.8.7.1). Catalysed by sulfite reductase (ferredoxin): sir (NCTC11429_04455).

[Further reactions]
* Thiosulfate => Tetrathionate. 2 Thiosulfate + 2 Ferricytochrome c <=> Tetrathionate + 2 Ferrocytochrome c (R00029, EC 1.8.2.2). Catalysed by thiosulfate dehydrogenase: NCTC11429_00748.
* 3'-Phosphoadenylyl sulfate => Adenylyl sulfate. 3'-Phosphoadenylyl sulfate + H2O <=> Adenylyl sulfate + Orthophosphate (R00508, EC 3.1.3.7). Catalysed by bifunctional oligoribonuclease and PAP phosphatase NrnA: nrnA (NCTC11429_02320).
* O-Succinyl-L-homoserine + Hydrogen sulfide => Succinate + L-Homocysteine. O-Succinyl-L-homoserine + Hydrogen sulfide <=> L-Homocysteine + Succinate (R01288, EC 2.5.1.-). Catalysed by O-succinylhomoserine sulfhydrylase: metZ (NCTC11429_02033).
* Thiosulfate => Sulfite. Thiosulfate + Cyanide ion <=> Sulfite + Thiocyanate (R01931, EC 2.8.1.1). Catalysed by thiosulfate/3-mercaptopyruvate sulfurtransferase: sseA (NCTC11429_02695).
* L-Homoserine => O-Succinyl-L-homoserine. Succinyl-CoA + L-Homoserine <=> CoA + O-Succinyl-L-homoserine (R01777, EC 2.3.1.46). Catalysed by homoserine O-acetyltransferase/O-succinyltransferase: metX (NCTC11429_04846); homoserine O-succinyltransferase/O-acetyltransferase: metA (NCTC11429_04189).

[Modules complete in this genome]
* Cysteine biosynthesis, serine => cysteine (M00021)
